One subsystem of EMBL GEMs Chryseobacterium daeguense DSM 19388, a genome-scale metabolic model of Chryseobacterium daeguense DSM 19388: 91 reactions and 34 genes.
The model file names no subsystems; reactions are grouped by the subsystem or pathway that their identifiers have in BiGG, VMH, KEGG or MetaCyc, so a group may be only a fragment of its pathway.

reaction | equation | compartment | EC | gene rule | PMID
Adenylate kinase | AMP + ATP ⇌ 2 ADP | cytosol | 2.7.4.3 | WP_027379133.1 | -
Adentylate kinase (GTP) | AMP + GTP ⇌ ADP + GDP | cytosol | 2.7.4.4 | WP_027379133.1 | -
Adenylate cyclase | ATP → CAMP + Diphosphate | cytosol | 4.6.1.1 | WP_027379487.1 | -
3',5'-cyclic-nucleotide phosphodiesterase | CAMP + H2O → AMP + H+ | cytosol | 3.1.4.53 | WP_034752940.1 | -
Ap4A synthetase | 2 ATP + H+ → P1,P4-Bis(5'-adenosyl) tetraphosphate + Diphosphate | cytosol | 2.7.7 | WP_027378373.1 | -
Ap4A hydrolase | P1,P4-Bis(5'-adenosyl) tetraphosphate + H2O → 2 ADP + 2 H+ | cytosol | 3.6.1.41 | - | -
ATP amine hydrolysis (spontaneous) | ATP + H+ + H2O → ITP + Ammonium | cytosol | 3.5.4.18 | none (spontaneous) | -
Adentylate kinase (ITP) | AMP + ITP ⇌ ADP + IDP | cytosol | - | WP_027379133.1 | -
Nucleoside-triphosphatase (ITP) | H2O + ITP → H+ + IDP + Phosphate | cytosol | 3.6.1.5 | WP_027379538.1 | -
Nucleoside triphosphate pyrophosphorylase (itp) | H2O + ITP → H+ + IMP + Diphosphate | cytosol | 3.6.1.8 | WP_027378296.1 or WP_027380131.1 | -
5'-nucleotidase (IMP) | H2O + IMP → Inosine + Phosphate | cytosol | 3.1.3.5 | WP_027378622.1 | -
Purine-nucleoside phosphorylase (Inosine) | Inosine + Phosphate ⇌ Hypoxanthine + Alpha-D-Ribose 1-phosphate | cytosol | 2.4.2.15 | WP_027380083.1 or WP_027381394.1 | -
Hypoxanthine phosphoribosyltransferase (Hypoxanthine) | Hypoxanthine + 5-Phospho-alpha-D-ribose 1-diphosphate → IMP + Diphosphate | cytosol | 2.4.2.8 | WP_027379132.1 | -
Purine-nucleoside phosphorylase (Deoxyinosine) | Deoxyinosine + Phosphate ⇌ 2-Deoxy-D-ribose 1-phosphate + Hypoxanthine | cytosol | 2.4.2.4 | WP_027380083.1 or WP_027381394.1 | -
Deoxyuridine phosphorylase | Deoxyuridine + Phosphate ⇌ 2-Deoxy-D-ribose 1-phosphate + Uracil | cytosol | 2.4.2.4 | WP_027380083.1 or WP_027381394.1 | -
Purine-nucleoside phosphorylase (Deoxyadenosine) | Deoxyadenosine + Phosphate ⇌ 2-Deoxy-D-ribose 1-phosphate + Adenine | cytosol | 2.4.2.1 | WP_027380083.1 or WP_027381394.1 | -
Purine-nucleoside phosphorylase (Deoxyguanosine) | Deoxyguanosine + Phosphate ⇌ 2-Deoxy-D-ribose 1-phosphate + Guanine | cytosol | 2.4.2.4 | WP_027380083.1 or WP_027381394.1 | -
Guanine phosphoribosyltransferase | Guanine + 5-Phospho-alpha-D-ribose 1-diphosphate → GMP + Diphosphate | cytosol | 2.4.2.8 | WP_027379132.1 or WP_027381055.1 | -
Guanylate kinase (GMP:ATP) | ATP + GMP ⇌ ADP + GDP | cytosol | 2.7.4.8 | WP_027379979.1 | -
5'-nucleotidase (GMP) | GMP + H2O → Guanosine + Phosphate | cytosol | 3.1.3.5 | WP_027378622.1 or WP_027380037.1 | -
Purine-nucleoside phosphorylase (Guanosine) | Guanosine + Phosphate ⇌ Guanine + Alpha-D-Ribose 1-phosphate | cytosol | 2.4.2.15 | WP_027380083.1 or WP_027381394.1 | -
Purine-nucleoside phosphorylase (Adenosine) | Adenosine + Phosphate ⇌ Adenine + Alpha-D-Ribose 1-phosphate | cytosol | 2.4.2.1 | WP_027380083.1 or WP_027381394.1 | -
Adenine phosphoribosyltransferase | Adenine + 5-Phospho-alpha-D-ribose 1-diphosphate → AMP + Diphosphate | cytosol | 2.4.2.8 | WP_027379132.1 or WP_027381055.1 | -
Purine-nucleoside phosphorylase (Xanthosine) | Phosphate + Xanthosine ⇌ Alpha-D-Ribose 1-phosphate + Xanthine | cytosol | 2.4.2.1 | WP_027380083.1 or WP_027381394.1 | -
Pyrimidine-nucleoside phosphorylase (uracil) | Phosphate + Uridine ⇌ Alpha-D-Ribose 1-phosphate + Uracil | cytosol | 2.4.2.3 | - | -
Uracil phosphoribosyltransferase | 5-Phospho-alpha-D-ribose 1-diphosphate + Uracil → Diphosphate + UMP | cytosol | 2.4.2.9 | WP_034752525.1 | -
5'-nucleotidase (UMP) | H2O + UMP → Phosphate + Uridine | cytosol | 3.1.3.5 | WP_027378622.1 or WP_027378888.1 or WP_027380037.1 | -
Uridine kinase  ATPUridine | ATP + Uridine → ADP + H+ + UMP | cytosol | 2.7.1.48 | WP_027381579.1 | -
UMP kinase | ATP + UMP ⇌ ADP + UDP | cytosol | 2.7.4.4 | WP_027379419.1 or WP_027379421.1 | -
Uridine kinase (GTP:Uridine) | GTP + Uridine → GDP + H+ + UMP | cytosol | 2.7.1.48 | WP_027381579.1 | -
Xanthine phosphoribosyltransferase | 5-Phospho-alpha-D-ribose 1-diphosphate + Xanthine → Diphosphate + Xanthosine 5'-phosphate | cytosol | 2.4.2.8 | WP_027379132.1 | -
5'-nucleotidase (XMP) | H2O + Xanthosine 5'-phosphate → Phosphate + Xanthosine | cytosol | 3.1.3.5 | WP_027378622.1 or WP_027380037.1 | -
Cytosine deaminase | Cytosine + H+ + H2O → Ammonium + Uracil | cytosol | 3.5.4.1 | WP_027380507.1 | -
Cytidylate kinase (CMP) | ATP + CMP ⇌ ADP + CDP | cytosol | 2.7.4.25 | WP_027379421.1 | -
Nucleoside-diphosphate kinase (ATP:CDP) | ATP + CDP ⇌ ADP + CTP | cytosol | 2.7.4.6 | WP_034752387.1 | -
Nucleoside-triphosphatase (CTP) | CTP + H2O → CDP + H+ + Phosphate | cytosol | 3.6.1.5 | WP_027379538.1 | -
Pyruvate kinase(4) | CDP + H+ + Phosphoenolpyruvate → CTP + Pyruvate | cytosol | 2.7.1.40 | WP_027381460.1 | -
Nucleoside triphosphate pyrophosphorylase (ctp) | CTP + H2O → CMP + H+ + Diphosphate | cytosol | 3.6.1.8 | WP_027380131.1 | -
Ribonucleoside triphosphate reductase  CTP | CTP + Reduced thioredoxin → DCTP + H2O + Oxidized thioredoxin | cytosol | 1.17.4.2 | WP_027380588.1 | -
Nucleoside-diphosphate kinase (ATP:dCDP) | ATP + DCDP ⇌ ADP + DCTP | cytosol | 2.7.4.6 | WP_034752387.1 | -
Nucleoside triphosphate pyrophosphorylase (dctp) | DCTP + H2O → DCMP + H+ + Diphosphate | cytosol | 3.6.1.65 | WP_027380131.1 | -
Cytidylate kinase (dCMP) | ATP + DCMP ⇌ ADP + DCDP | cytosol | 2.7.4.25 | WP_027379421.1 | -
5'-nucleotidase (dCMP) | DCMP + H2O → Deoxycytidine + Phosphate | cytosol | 3.1.3.89 | WP_027378622.1 or WP_027380037.1 | -
Deoxycytidine deaminase | Deoxycytidine + H+ + H2O → Deoxyuridine + Ammonium | cytosol | 3.5.4.5 | WP_027379724.1 | -
Deoxyuridine kinase (ATP:Deoxyuridine) | ATP + Deoxyuridine → ADP + DUMP + H+ | cytosol | 2.7.1.21 | WP_027378633.1 | -
5'-nucleotidase (dUMP) | DUMP + H2O → Deoxyuridine + Phosphate | cytosol | 3.1.3.89 | WP_027378622.1 or WP_027378888.1 or WP_027380037.1 | -
Thymidylate synthase | DUMP + 5,10-Methylenetetrahydrofolate → 7,8-Dihydrofolate + DTMP | cytosol | 2.1.1.45 | WP_027379702.1 | -
DTMP kinase | ATP + DTMP ⇌ ADP + DTDP | cytosol | 2.7.4.9 | - | -
Nucleoside-diphosphate kinase (ATP:dTDP) | ATP + DTDP ⇌ ADP + DTTP | cytosol | 2.7.4.6 | WP_034752387.1 | -
Nucleoside triphosphate pyrophosphorylase (dttp) | DTTP + H2O → DTMP + H+ + Diphosphate | cytosol | 3.6.1.19 | WP_027380131.1 | -
5'-nucleotidase (dTMP) | DTMP + H2O → Phosphate + Thymidine | cytosol | 3.1.3.89 | WP_027378622.1 or WP_027378888.1 or WP_027380037.1 | -
Thymidine kinase (ATP:thymidine) | ATP + Thymidine → ADP + DTMP + H+ | cytosol | 2.7.1.21 | WP_027378633.1 | -
Uridylate kinase (dUMP) | ATP + DUMP ⇌ ADP + DUDP | cytosol | 2.7.4.9 | WP_027379421.1 | -
Nucleoside-diphosphate kinase (ATP:dUDP) | ATP + DUDP ⇌ ADP + DUTP | cytosol | 2.7.4.6 | WP_034752387.1 | -
DUTP diphosphatase | DUTP + H2O → DUMP + H+ + Diphosphate | cytosol | 3.6.1.23 | WP_027380131.1 | -
Ribonucleoside-diphosphate reductase (CDP) | CDP + Reduced thioredoxin → DCDP + H2O + Oxidized thioredoxin | cytosol | 1.17.4.1 | WP_027379107.1 or WP_027379850.1 | -
GTP amine hydrolysis (spontaneous) | GTP + H+ + H2O → Ammonium + XTP | cytosol | - | none (spontaneous) | -
Nucleoside triphosphate pyrophosphorylase (xtp) | H2O + XTP → H+ + Diphosphate + Xanthosine 5'-phosphate | cytosol | 3.6.1.66 | WP_027378296.1 | -
Nucleoside-diphosphate kinase (ATP:GDP) | ATP + GDP ⇌ ADP + GTP | cytosol | 2.7.4.6 | WP_034752387.1 | -
Nucleoside-diphosphate kinase (ATP:UDP) | ATP + UDP ⇌ ADP + UTP | cytosol | 2.7.4.6 | WP_034752387.1 | -
Nucleoside triphosphate pyrophosphorylase (utp) | H2O + UTP → H+ + Diphosphate + UMP | cytosol | 3.6.1.8 | WP_027380131.1 | -
Ribonucleoside triphosphate reductase  UTP | Reduced thioredoxin + UTP → DUTP + H2O + Oxidized thioredoxin | cytosol | 1.17.4.2 | WP_027380588.1 | -
Nicotinate-nucleotide adenylyltransferase | ATP + H+ + Nicotinate D-ribonucleotide ⇌ Deamino-NAD+ + Diphosphate | cytosol | 2.7.7.18 | WP_027380351.1 | -
5'-nucleotidase (CMP) | CMP + H2O → Cytidine + Phosphate | cytosol | 3.1.3.91 | WP_027378622.1 or WP_027380037.1 | -
Cytidine deaminase | Cytidine + H+ + H2O → Ammonium + Uridine | cytosol | 3.5.4.5 | WP_027379724.1 | -
ATP:cytidine 5'-phosphotransferase | ATP + Cytidine → ADP + CMP + H+ | cytosol | 2.7.1.48 | WP_027381579.1 | -
Cytidine kinase (GTP) | Cytidine + GTP → CMP + GDP + H+ | cytosol | 2.7.1.48 | WP_027381579.1 | -
5'-nucleotidase (AMP) | AMP + H2O → Adenosine + Phosphate | cytosol | 3.1.3.5 | WP_027378622.1 or WP_027380037.1 | -
Adenosine kinase | Adenosine + ATP → ADP + AMP + H+ | cytosol | 2.7.1.74 | WP_027378996.1 or WP_027379133.1 or WP_027380752.1 | -
Nucleoside-triphosphatase (GTP) | GTP + H2O → GDP + H+ + Phosphate | cytosol | 3.6.5.6 | WP_027379538.1 | -
Nucleoside triphosphate pyrophosphorylase (gtp) | GTP + H2O → GMP + H+ + Diphosphate | cytosol | 3.6.1.8 | WP_027380131.1 or WP_027380608.1 | -
Nucleoside triphosphate pyrophosphorylase (atp) | ATP + H2O → AMP + H+ + Diphosphate | cytosol | 3.6.1.8 | WP_027380131.1 | -
Pyruvate kinase(2) | H+ + Phosphoenolpyruvate + UDP → Pyruvate + UTP | cytosol | 2.7.1.40 | WP_027381460.1 | -
Pyruvate kinase(3) | GDP + H+ + Phosphoenolpyruvate → GTP + Pyruvate | cytosol | 2.7.1.40 | WP_027381460.1 | -
Ribonucleoside-diphosphate reductase (ADP) | ADP + Reduced thioredoxin → DADP + H2O + Oxidized thioredoxin | cytosol | 1.17.4.1 | WP_027379107.1 or WP_027379850.1 | -
Deoxyadenylate kinase | ATP + DAMP ⇌ ADP + DADP | cytosol | 2.7.4.3 | WP_027379133.1 or WP_027379727.1 | -
Nucleoside-diphosphate kinase (ATP:dADP) | ATP + DADP ⇌ ADP + DATP | cytosol | 2.7.4.6 | WP_034752387.1 | -
DATP amine hydrolysis (spontaneous) | DATP + H+ + H2O → DITP + Ammonium | cytosol | - | none (spontaneous) | -
Nucleoside triphosphate pyrophosphorylase (ditp) | DITP + H2O → DIMP + H+ + Diphosphate | cytosol | 3.6.1.66 | WP_027378296.1 or WP_027380131.1 | -
5'-nucleotidase (dIMP) | DIMP + H2O → Deoxyinosine + Phosphate | cytosol | - | - | -
Nucleoside triphosphate pyrophosphorylase (datp) | DATP + H2O → DAMP + H+ + Diphosphate | cytosol | 3.6.1.19 | WP_027380131.1 | -
5'-nucleotidase (dAMP) | DAMP + H2O → Deoxyadenosine + Phosphate | cytosol | 3.1.3.89 | WP_027378622.1 or WP_027380037.1 | -
Ribonucleoside-diphosphate reductase (GDP) | GDP + Reduced thioredoxin → DGDP + H2O + Oxidized thioredoxin | cytosol | 1.17.4.1 | WP_027379107.1 or WP_027379850.1 | -
Deoxyguanylate kinase (dGMP:ATP) | ATP + DGMP ⇌ ADP + DGDP | cytosol | 2.7.4.8 | WP_027379979.1 | -
Nucleoside-diphosphate kinase (ATP:dGDP) | ATP + DGDP ⇌ ADP + DGTP | cytosol | 2.7.4.6 | WP_034752387.1 | -
Nucleoside triphosphate pyrophosphorylase (dgtp) | DGTP + H2O → DGMP + H+ + Diphosphate | cytosol | 3.6.1.19 | WP_027380131.1 or WP_027380608.1 | -
5'-nucleotidase (dGMP) | DGMP + H2O → Deoxyguanosine + Phosphate | cytosol | 3.1.3.89 | WP_027378622.1 or WP_027380037.1 | -
Nucleoside triphosphate tripolyhydrolase | DGTP + H2O → Deoxyguanosine + Inorganic triphosphate | cytosol | 3.1.5.1 | WP_027381710.1 | -
Ribonucleoside-diphosphate reductase (UDP) | Reduced thioredoxin + UDP → DUDP + H2O + Oxidized thioredoxin | cytosol | 1.17.4.1 | WP_027379107.1 or WP_027379850.1 | -
Ribonucleoside triphosphate reductase  ATP | ATP + Reduced thioredoxin → DATP + H2O + Oxidized thioredoxin | cytosol | 1.17.4.2 | WP_027380588.1 | -
Ribonucleoside triphosphate reductase  GTP | GTP + Reduced thioredoxin → DGTP + H2O + Oxidized thioredoxin | cytosol | 1.17.4.2 | WP_027380588.1 | -

Genes: WP_027379133.1, WP_027379487.1, WP_027378996.1, WP_027380752.1, WP_027379132.1, WP_027381055.1, WP_027378373.1, WP_027380507.1, WP_027379724.1, WP_027381579.1, WP_027379421.1, WP_027379727.1, WP_027379979.1, WP_027378633.1, WP_027380083.1, WP_027381394.1, WP_027380131.1, WP_034752387.1, WP_027380351.1, WP_027378622.1, WP_027378888.1, WP_027380037.1, WP_027379538.1, WP_027380608.1, WP_027378296.1, WP_027381710.1, WP_034752940.1, WP_027381460.1, WP_027379107.1, WP_027379850.1, WP_027380588.1, WP_027379702.1, WP_027379419.1, WP_034752525.1

Subsystem: Nucleotide Salvage Pathway